Biosynthesis of antibiotics in Brettanomyces bruxellensis (part 2 of 3)
Subsystem of ecModel (Yeast-Species-GEMs, ec_Dekkera_bruxellensis_GEM), a genome-scale metabolic model of Brettanomyces bruxellensis. It holds 413 reactions and 175 genes.

217. isopentenyl-diphosphate D-isomerase (reversible), EC 5.3.3.2
   prenyl diphosphate(3-) → isopentenyl diphosphate  (cytoplasm)
   Genes: A0A3F2XY94_DEKBR

218. mevalonate kinase (ctp) (No1)
   (R)-mevalonate + CTP + 1.9317e-06 prot_A0A3F2Y625 → (R)-5-phosphomevalonic acid + CDP + H+  (cytoplasm)
   Genes: A0A3F2Y625_DEKBR

219. nucleoside diphosphate kinase (No1)
   ATP + CDP + 1.3323e-07 prot_A0A3F2Y6K5 → ADP + CTP  (cytoplasm)
   Genes: A0A3F2Y6K5_DEKBR

220. mevalonate kinase (gtp) (No1)
   (R)-mevalonate + GTP + 1.9317e-06 prot_A0A3F2Y625 → (R)-5-phosphomevalonic acid + GDP + H+  (cytoplasm)
   Genes: A0A3F2Y625_DEKBR

221. acetyl-CoA C-acetyltransferase (reversible), EC 2.3.1.9
   acetoacetyl-CoA + CoA → 2 acetyl-CoA  (cytoplasm)
   Genes: A0A3F2Y8B3_DEKBR

222. acetyl-CoA synthetase (No2)
   pmet_r_0112 + 2.9551e-08 prot_A0A3F2Y4B7 → acetyl-CoA + AMP + diphosphate  (cytoplasm)
   Genes: A0A3F2Y4B7_DEKBR

223. L-aminoadipate-semialdehyde dehydrogenase (NADPH), EC 1.2.1.31, 1.2.1.95, 2.7.8.7
   ATP + H+ + L-2-aminoadipate + NADPH → AMP + diphosphate + L-allysine + NADP(+)  (cytoplasm)
   Genes: A0A3F2XX74_DEKBR and Dekkera_bruxellensis@Seq_4316

224. mitochondrial alcohol dehydrogenase, EC 1.1.1.1
   acetaldehyde + H+ + NADH → ethanol + NAD  (mitochondrion)
   Genes: A0A3F2XYU1_DEKBR or A0A3F2Y544_DEKBR or A0A3F2Y1W9_DEKBR

225. aldehyde dehydrogenase (2-methylbutanol, NAD), EC 1.1.1.1
   2-methylbutanal + H+ + NADH → 2-methylbutanol + NAD  (mitochondrion)
   Genes: A0A3F2XYU1_DEKBR or A0A3F2Y544_DEKBR or A0A3F2Y1W9_DEKBR

226. aldehyde dehydrogenase (2-phenylethanol, NAD), EC 1.1.1.1
   H+ + NADH + phenylacetaldehyde → 2-phenylethanol + NAD  (mitochondrion)
   Genes: A0A3F2XYU1_DEKBR or A0A3F2Y544_DEKBR or A0A3F2Y1W9_DEKBR

227. aldehyde dehydrogenase (2-phenylethanol, NADP), EC 1.1.1.2
   H+ + NADPH + phenylacetaldehyde → 2-phenylethanol + NADP(+)  (cytoplasm)
   Genes: A0A3F2Y6Q3_DEKBR or A0A3F2Y2F0_DEKBR

228. aldehyde dehydrogenase (acetylaldehyde, NAD), EC 1.2.1.5
   acetaldehyde + H2O + NAD → acetate + 2 H+ + NADH  (mitochondrion)
   Genes: Dekkera_bruxellensis@Seq_1901 or A0A3F2Y088_DEKBR or Dekkera_bruxellensis@Seq_5334

229. acetyl-CoA synthetase (arm)
   acetate + ATP + CoA → pmet_r_0113  (mitochondrion)
   Genes: A0A3F2Y0X7_DEKBR or A0A3F2Y4B7_DEKBR

230. acetyl-CoA synthetase (No1)
   2.9551e-08 prot_A0A3F2Y0X7 [cytoplasm] + pmet_r_0113 [mitochondrion] → acetyl-CoA [mitochondrion] + AMP [mitochondrion] + diphosphate [mitochondrion]
   Genes: A0A3F2Y0X7_DEKBR

231. acetyl-CoA C-acetyltransferase, EC 2.3.1.9
   2 acetyl-CoA → acetoacetyl-CoA + CoA  (mitochondrion)
   Genes: A0A3F2Y8B3_DEKBR

232. hydroxymethylglutaryl CoA synthase, EC 2.3.3.10
   acetoacetyl-CoA + acetyl-CoA + H2O → 3-hydroxy-3-methylglutaryl-CoA + CoA + H+  (mitochondrion)
   Genes: Dekkera_bruxellensis@Seq_1358

233. acetyl-CoA C-acetyltransferase (reversible), EC 2.3.1.9
   acetoacetyl-CoA + CoA → 2 acetyl-CoA  (mitochondrion)
   Genes: A0A3F2Y8B3_DEKBR

234. citrate synthase, EC 2.3.3.1
   acetyl-CoA + H2O + oxaloacetate → citrate + CoA + H+  (mitochondrion)
   Genes: A0A3F2Y8C1_DEKBR

235. citrate to cis-aconitate(3-) (arm)
   citrate → pmet_r_0302  (mitochondrion)
   Genes: A0A3F2Y5B3_DEKBR or A0A3F2XZP1_DEKBR

236. citrate to cis-aconitate(3-) (No1)
   5.2411e-05 prot_A0A3F2Y5B3 [cytoplasm] + pmet_r_0302 [mitochondrion] → cis-aconitate [mitochondrion] + H2O [mitochondrion]
   Genes: A0A3F2Y5B3_DEKBR

237. cis-aconitate(3-) to isocitrate (arm)
   cis-aconitate + H2O → pmet_r_0280  (mitochondrion)
   Genes: A0A3F2Y5B3_DEKBR or A0A3F2XZP1_DEKBR

238. cis-aconitate(3-) to isocitrate (No1)
   pmet_r_0280 [mitochondrion] + 5.3419e-05 prot_A0A3F2Y5B3 [cytoplasm] → isocitrate [mitochondrion]
   Genes: A0A3F2Y5B3_DEKBR

239. isocitrate dehydrogenase (NAD+), EC 1.1.1.41
   isocitrate + NAD → 2-oxoglutarate + CO2 + NADH  (mitochondrion)
   Genes: A0A3F2Y601_DEKBR and A0A3F2XX50_DEKBR

240. homocitrate synthase, EC 2.3.3.14
   2-oxoglutarate + acetyl-CoA + H2O → CoA + H+ + homocitrate  (mitochondrion)
   Genes: A0A3F2XX03_DEKBR or A0A3F2Y8A6_DEKBR

241. 2-methylcitrate dehydratase (arm)
   homocitrate → pmet_r_0027  (mitochondrion)
   Genes: A0A3F2Y083_DEKBR or A0A3F2Y9C9_DEKBR

242. 2-methylcitrate dehydratase (No1)
   pmet_r_0027 [mitochondrion] + 0.00011111 prot_A0A3F2Y083 [cytoplasm] → but-1-ene-1,2,4-tricarboxylic acid [mitochondrion] + H2O [mitochondrion]
   Genes: A0A3F2Y083_DEKBR

243. homoacontinate hydratase (arm)
   but-1-ene-1,2,4-tricarboxylic acid + H2O → pmet_r_0542  (mitochondrion)
   Genes: A0A3F2Y5B3_DEKBR or A0A3F2Y083_DEKBR or A0A3F2XZP1_DEKBR or A0A3F2Y9C9_DEKBR

244. homoacontinate hydratase (No1)
   0.00037037 prot_A0A3F2Y5B3 [cytoplasm] + pmet_r_0542 [mitochondrion] → homoisocitrate [mitochondrion]
   Genes: A0A3F2Y5B3_DEKBR

245. homoisocitrate dehydrogenase, EC 1.1.1.87
   homoisocitrate + NAD → 2-oxoadipic acid + CO2 + H+ + NADH  (mitochondrion)
   Genes: A0A3F2XZK5_DEKBR

246. homoacontinate hydratase (reversible) (arm)
   homoisocitrate → pmet_r_0542_REV  (mitochondrion)
   Genes: A0A3F2Y5B3_DEKBR or A0A3F2Y083_DEKBR or A0A3F2XZP1_DEKBR or A0A3F2Y9C9_DEKBR

247. homoacontinate hydratase (reversible) (No1)
   6.3131e-11 prot_A0A3F2Y5B3 [cytoplasm] + pmet_r_0542_REV [mitochondrion] → but-1-ene-1,2,4-tricarboxylic acid [mitochondrion] + H2O [mitochondrion]
   Genes: A0A3F2Y5B3_DEKBR

248. 2-methylcitrate dehydratase (reversible) (arm)
   but-1-ene-1,2,4-tricarboxylic acid + H2O → pmet_r_0027_REV  (mitochondrion)
   Genes: A0A3F2Y083_DEKBR or A0A3F2Y9C9_DEKBR

249. 2-methylcitrate dehydratase (reversible) (No1)
   0.00011111 prot_A0A3F2Y083 [cytoplasm] + pmet_r_0027_REV [mitochondrion] → homocitrate [mitochondrion]
   Genes: A0A3F2Y083_DEKBR

250. 2-methylcitrate dehydratase (reversible) (No2)
   0.00011111 prot_A0A3F2Y9C9 [cytoplasm] + pmet_r_0027_REV [mitochondrion] → homocitrate [mitochondrion]
   Genes: A0A3F2Y9C9_DEKBR

251. homoacontinate hydratase (reversible) (No2)
   6.3131e-11 prot_A0A3F2Y083 [cytoplasm] + pmet_r_0542_REV [mitochondrion] → but-1-ene-1,2,4-tricarboxylic acid [mitochondrion] + H2O [mitochondrion]
   Genes: A0A3F2Y083_DEKBR

252. homoacontinate hydratase (reversible) (No3)
   6.3131e-11 prot_A0A3F2XZP1 [cytoplasm] + pmet_r_0542_REV [mitochondrion] → but-1-ene-1,2,4-tricarboxylic acid [mitochondrion] + H2O [mitochondrion]
   Genes: A0A3F2XZP1_DEKBR

253. homoacontinate hydratase (reversible) (No4)
   0.00011111 prot_A0A3F2Y9C9 [cytoplasm] + pmet_r_0542_REV [mitochondrion] → but-1-ene-1,2,4-tricarboxylic acid [mitochondrion] + H2O [mitochondrion]
   Genes: A0A3F2Y9C9_DEKBR

254. homoacontinate hydratase (No2)
   0.00011111 prot_A0A3F2Y083 [cytoplasm] + pmet_r_0542 [mitochondrion] → homoisocitrate [mitochondrion]
   Genes: A0A3F2Y083_DEKBR

255. homoacontinate hydratase (No3)
   0.00011111 prot_A0A3F2XZP1 [cytoplasm] + pmet_r_0542 [mitochondrion] → homoisocitrate [mitochondrion]
   Genes: A0A3F2XZP1_DEKBR

256. homoacontinate hydratase (No4)
   0.00011111 prot_A0A3F2Y9C9 [cytoplasm] + pmet_r_0542 [mitochondrion] → homoisocitrate [mitochondrion]
   Genes: A0A3F2Y9C9_DEKBR

257. 2-methylcitrate dehydratase (No2)
   pmet_r_0027 [mitochondrion] + 0.00011111 prot_A0A3F2Y9C9 [cytoplasm] → but-1-ene-1,2,4-tricarboxylic acid [mitochondrion] + H2O [mitochondrion]
   Genes: A0A3F2Y9C9_DEKBR

258. isoleucine transaminase (No1)
   2-oxoglutarate [mitochondrion] + L-isoleucine [mitochondrion] + 2.584e-07 prot_A0A3F2Y400 [cytoplasm] → (S)-3-methyl-2-oxopentanoate [mitochondrion] + L-glutamate [mitochondrion]
   Genes: A0A3F2Y400_DEKBR

259. isoleucine transaminase (reversible) (No1)
   (S)-3-methyl-2-oxopentanoate [mitochondrion] + L-glutamate [mitochondrion] + 2.584e-07 prot_A0A3F2Y400 [cytoplasm] → 2-oxoglutarate [mitochondrion] + L-isoleucine [mitochondrion]
   Genes: A0A3F2Y400_DEKBR

260. L-erythro-4-hydroxyglutamate:2-oxoglutarate aminotransferase (No1)
   2-oxoglutarate [mitochondrion] + erythro-4-hydroxy-L-glutamic acid [mitochondrion] + 8.6266e-07 prot_A0A3F2XY64 [cytoplasm] → 4-hydroxy-2-oxoglutarate [mitochondrion] + L-glutamate [mitochondrion]
   Genes: A0A3F2XY64_DEKBR

261. acteylornithine transaminase, EC 2.6.1.11
   2-acetamido-5-oxopentanoate + L-glutamate → 2-oxoglutarate + N(2)-acetyl-L-ornithine  (mitochondrion)
   Genes: A0A3F2Y696_DEKBR

262. leucine transaminase (No1)
   2-oxoglutarate [mitochondrion] + L-leucine [mitochondrion] + 3.0933e-07 prot_A0A3F2Y400 [cytoplasm] → 4-methyl-2-oxopentanoate [mitochondrion] + L-glutamate [mitochondrion]
   Genes: A0A3F2Y400_DEKBR

263. leucine transaminase (reversible) (No1)
   4-methyl-2-oxopentanoate [mitochondrion] + L-glutamate [mitochondrion] + 2.584e-07 prot_A0A3F2Y400 [cytoplasm] → 2-oxoglutarate [mitochondrion] + L-leucine [mitochondrion]
   Genes: A0A3F2Y400_DEKBR

264. oxoglutarate dehydrogenase (lipoamide) (No1)
   2-oxoglutarate [mitochondrion] + H+ [mitochondrion] + lipoamide [mitochondrion] + 4.2801e-07 prot_A0A3F2XZK2 [cytoplasm] + 4.2801e-07 prot_A0A3F2Y5R0 [cytoplasm] + 4.2801e-07 prot_A0A3F2Y993 [cytoplasm] → CO2 [mitochondrion] + S(8)-succinyldihydrolipoamide [mitochondrion]
   Genes: A0A3F2XZK2_DEKBR and A0A3F2Y993_DEKBR and A0A3F2Y5R0_DEKBR

265. oxoglutarate dehydrogenase (dihydrolipoamide S-succinyltransferase) (No1)
   CoA [mitochondrion] + S(8)-succinyldihydrolipoamide [mitochondrion] + 3.0899e-07 prot_A0A3F2XZK2 [cytoplasm] + 3.0899e-07 prot_A0A3F2Y5R0 [cytoplasm] + 3.0899e-07 prot_A0A3F2Y993 [cytoplasm] → dihydrolipoamide [mitochondrion] + succinyl-CoA [mitochondrion]
   Genes: A0A3F2XZK2_DEKBR and A0A3F2Y993_DEKBR and A0A3F2Y5R0_DEKBR

266. glycine-cleavage complex (lipoamide) (No1)
   dihydrolipoamide [mitochondrion] + NAD [mitochondrion] + 3.0899e-07 prot_A0A3F2XZK2 [cytoplasm] + 3.0899e-07 prot_A0A3F2Y5R0 [cytoplasm] + 3.0899e-07 prot_A0A3F2Y993 [cytoplasm] → H+ [mitochondrion] + lipoamide [mitochondrion] + NADH [mitochondrion]
   Genes: A0A3F2XZK2_DEKBR and A0A3F2Y993_DEKBR and A0A3F2Y5R0_DEKBR

267. succinate-CoA ligase (ADP-forming) (No1)
   ADP [mitochondrion] + phosphate [mitochondrion] + succinyl-CoA [mitochondrion] + 1.382e-06 prot_A0A3F2Y5A0 [cytoplasm] + 1.382e-06 prot_A0A3F2Y948 [cytoplasm] → ATP [mitochondrion] + CoA [mitochondrion] + succinate [mitochondrion]
   Genes: A0A3F2Y948_DEKBR and A0A3F2Y5A0_DEKBR

268. succinate dehydrogenase (ubiquinone-6) (No1)
   succinate [mitochondrion] + ubiquinone-6 [mitochondrion] + 1.0684e-06 prot_A0A3F2XZ24 [cytoplasm] + 1.0684e-06 prot_A0A3F2XZ79 [cytoplasm] + 1.0684e-06 prot_A0A3F2Y880 [cytoplasm] + 1.0684e-06 prot_A0A3F2Y9L1 [cytoplasm] → fumarate [mitochondrion] + ubiquinol-6 [mitochondrion]
   Genes: A0A3F2Y9L1_DEKBR and A0A3F2XZ79_DEKBR and A0A3F2Y880_DEKBR and A0A3F2XZ24_DEKBR

269. fumarase, EC 4.2.1.2
   fumarate + H2O → (S)-malate  (mitochondrion)
   Genes: A0A3F2XWP0_DEKBR

270. fumarase (reversible), EC 4.2.1.2
   (S)-malate → fumarate + H2O  (mitochondrion)
   Genes: A0A3F2XWP0_DEKBR

271. succinate dehydrogenase (ubiquinone-6) (reversible) (No1)
   fumarate [mitochondrion] + ubiquinol-6 [mitochondrion] + 3.4897e-06 prot_A0A3F2XZ24 [cytoplasm] + 3.4897e-06 prot_A0A3F2XZ79 [cytoplasm] + 3.4897e-06 prot_A0A3F2Y880 [cytoplasm] + 3.4897e-06 prot_A0A3F2Y9L1 [cytoplasm] → succinate [mitochondrion] + ubiquinone-6 [mitochondrion]
   Genes: A0A3F2Y9L1_DEKBR and A0A3F2XZ79_DEKBR and A0A3F2Y880_DEKBR and A0A3F2XZ24_DEKBR

272. malate dehydrogenase (No1)
   (S)-malate [mitochondrion] + NAD [mitochondrion] + 2.4345e-07 prot_A0A3F2Y972 [cytoplasm] → H+ [mitochondrion] + NADH [mitochondrion] + oxaloacetate [mitochondrion]
   Genes: A0A3F2Y972_DEKBR

273. aspartate transaminase (No1)
   L-glutamate [mitochondrion] + oxaloacetate [mitochondrion] + 4.1459e-07 prot_A0A3F2XY64 [cytoplasm] → 2-oxoglutarate [mitochondrion] + L-aspartate [mitochondrion]
   Genes: A0A3F2XY64_DEKBR

274. valine transaminase, mitochondiral (No1)
   2-oxoglutarate [mitochondrion] + L-valine [mitochondrion] + 2.2474e-07 prot_A0A3F2Y400 [cytoplasm] → 3-methyl-2-oxobutanoate [mitochondrion] + L-glutamate [mitochondrion]
   Genes: A0A3F2Y400_DEKBR

275. valine transaminase, mitochondiral (reversible) (No1)
   3-methyl-2-oxobutanoate [mitochondrion] + L-glutamate [mitochondrion] + 2.584e-07 prot_A0A3F2Y400 [cytoplasm] → 2-oxoglutarate [mitochondrion] + L-valine [mitochondrion]
   Genes: A0A3F2Y400_DEKBR

276. N-acteylglutamate synthase (No1)
   acetyl-CoA [mitochondrion] + L-glutamate [mitochondrion] + 0.0012626 prot_A0A3F2Y298 [cytoplasm] → CoA [mitochondrion] + H+ [mitochondrion] + N-acetyl-L-glutamate [mitochondrion]
   Genes: A0A3F2Y298_DEKBR

277. acetylglutamate kinase, EC 1.2.1.38, 2.7.2.8
   ATP + N-acetyl-L-glutamate → ADP + N-acetyl-L-gamma-glutamyl phosphate  (mitochondrion)
   Genes: Dekkera_bruxellensis@Seq_1919

278. N-acetyl-g-glutamyl-phosphate reductase, EC 1.2.1.38, 2.7.2.8
   H+ + N-acetyl-L-gamma-glutamyl phosphate + NADPH → 2-acetamido-5-oxopentanoate + NADP(+) + phosphate  (mitochondrion)
   Genes: Dekkera_bruxellensis@Seq_1919

279. aldehyde dehydrogenase (acetylaldehyde, NADP), EC 1.2.1.5
   acetaldehyde + H2O + NADP(+) → acetate + 2 H+ + NADPH  (mitochondrion)
   Genes: Dekkera_bruxellensis@Seq_1901 or A0A3F2Y088_DEKBR or Dekkera_bruxellensis@Seq_5334

280. aldehyde dehydrogenase (indole-3-acetaldehyde, NADP), EC 1.2.1.5
   H2O + indol-3-ylacetaldehyde + NADP(+) → 2 H+ + indole-3-acetate + NADPH  (mitochondrion)
   Genes: Dekkera_bruxellensis@Seq_1901 or A0A3F2Y088_DEKBR or Dekkera_bruxellensis@Seq_5334

281. isocitrate dehydrogenase (arm)
   isocitrate + NADP(+) → pmet_r_2131  (mitochondrion)
   Genes: A0A3F2Y9Z0_DEKBR or A0A3F2Y1S0_DEKBR

282. isocitrate dehydrogenase (No1)
   1.0893e-06 prot_A0A3F2Y9Z0 [cytoplasm] + pmet_r_2131 [mitochondrion] → 2-oxoglutarate [mitochondrion] + CO2 [mitochondrion] + NADPH [mitochondrion]
   Genes: A0A3F2Y9Z0_DEKBR

283. isocitrate dehydrogenase (No2)
   1.0893e-06 prot_A0A3F2Y1S0 [cytoplasm] + pmet_r_2131 [mitochondrion] → 2-oxoglutarate [mitochondrion] + CO2 [mitochondrion] + NADPH [mitochondrion]
   Genes: A0A3F2Y1S0_DEKBR

284. N-acteylglutamate synthase (reversible) (No1)
   CoA [mitochondrion] + H+ [mitochondrion] + N-acetyl-L-glutamate [mitochondrion] + 0.00035613 prot_A0A3F2Y298 [cytoplasm] → acetyl-CoA [mitochondrion] + L-glutamate [mitochondrion]
   Genes: A0A3F2Y298_DEKBR

285. malate dehydrogenase (reversible) (No1)
   H+ [mitochondrion] + NADH [mitochondrion] + oxaloacetate [mitochondrion] + 2.2844e-09 prot_A0A3F2Y972 [cytoplasm] → (S)-malate [mitochondrion] + NAD [mitochondrion]
   Genes: A0A3F2Y972_DEKBR

286. cis-aconitate(3-) to isocitrate (reversible) (arm)
   isocitrate → pmet_r_0280_REV  (mitochondrion)
   Genes: A0A3F2Y5B3_DEKBR or A0A3F2XZP1_DEKBR

287. cis-aconitate(3-) to isocitrate (reversible) (No1)
   0.00025253 prot_A0A3F2Y5B3 [cytoplasm] + pmet_r_0280_REV [mitochondrion] → cis-aconitate [mitochondrion] + H2O [mitochondrion]
   Genes: A0A3F2Y5B3_DEKBR

288. citrate to cis-aconitate(3-) (reversible) (arm)
   cis-aconitate + H2O → pmet_r_0302_REV  (mitochondrion)
   Genes: A0A3F2Y5B3_DEKBR or A0A3F2XZP1_DEKBR

289. citrate to cis-aconitate(3-) (reversible) (No1)
   5.3419e-05 prot_A0A3F2Y5B3 [cytoplasm] + pmet_r_0302_REV [mitochondrion] → citrate [mitochondrion]
   Genes: A0A3F2Y5B3_DEKBR

290. citrate to cis-aconitate(3-) (reversible) (No2)
   5.3419e-05 prot_A0A3F2XZP1 [cytoplasm] + pmet_r_0302_REV [mitochondrion] → citrate [mitochondrion]
   Genes: A0A3F2XZP1_DEKBR

291. cis-aconitate(3-) to isocitrate (reversible) (No2)
   0.00025253 prot_A0A3F2XZP1 [cytoplasm] + pmet_r_0280_REV [mitochondrion] → cis-aconitate [mitochondrion] + H2O [mitochondrion]
   Genes: A0A3F2XZP1_DEKBR

292. cis-aconitate(3-) to isocitrate (No2)
   pmet_r_0280 [mitochondrion] + 5.3419e-05 prot_A0A3F2XZP1 [cytoplasm] → isocitrate [mitochondrion]
   Genes: A0A3F2XZP1_DEKBR

293. citrate to cis-aconitate(3-) (No2)
   5.2411e-05 prot_A0A3F2XZP1 [cytoplasm] + pmet_r_0302 [mitochondrion] → cis-aconitate [mitochondrion] + H2O [mitochondrion]
   Genes: A0A3F2XZP1_DEKBR

294. acetyl-CoA synthetase (No2)
   2.9551e-08 prot_A0A3F2Y4B7 [cytoplasm] + pmet_r_0113 [mitochondrion] → acetyl-CoA [mitochondrion] + AMP [mitochondrion] + diphosphate [mitochondrion]
   Genes: A0A3F2Y4B7_DEKBR

295. aldehyde dehydrogenase (indole-3-acetaldehyde, NAD), EC 1.2.1.5
   H2O + indol-3-ylacetaldehyde + NAD → 2 H+ + indole-3-acetate + NADH  (mitochondrion)
   Genes: Dekkera_bruxellensis@Seq_1901 or A0A3F2Y088_DEKBR or Dekkera_bruxellensis@Seq_5334

296. aldehyde dehydrogenase (isoamyl alcohol, NAD), EC 1.1.1.1
   3-methylbutanal + H+ + NADH → isoamylol + NAD  (mitochondrion)
   Genes: A0A3F2XYU1_DEKBR or A0A3F2Y544_DEKBR or A0A3F2Y1W9_DEKBR

297. aldehyde dehydrogenase (isobutyl alcohol, NAD), EC 1.1.1.1
   H+ + isobutyraldehyde + NADH → isobutanol + NAD  (mitochondrion)
   Genes: A0A3F2XYU1_DEKBR or A0A3F2Y544_DEKBR or A0A3F2Y1W9_DEKBR

298. aldehyde dehydrogenase (tryptophol, NAD), EC 1.1.1.1
   H+ + indol-3-ylacetaldehyde + NADH → NAD + tryptophol  (mitochondrion)
   Genes: A0A3F2XYU1_DEKBR or A0A3F2Y544_DEKBR or A0A3F2Y1W9_DEKBR

299. Aminobutyraldehyde dehydrogenase, EC 1.2.1.5
   4-aminobutanal + H2O + NAD → gamma-aminobutyrate + 2 H+ + NADH  (mitochondrion)
   Genes: Dekkera_bruxellensis@Seq_1901 or A0A3F2Y088_DEKBR or Dekkera_bruxellensis@Seq_5334

300. C-s24 sterol reductase, EC 1.3.1.71
   ergosta-5,7,22,24(28)-tetraen-3beta-ol + H+ + NADPH → ergosterol + NADP(+)  (endoplasmic reticulum)
   Genes: A0A3F2Y183_DEKBR

301. cysteine synthase, EC 2.5.1.47, 2.5.1.49
   hydrogen sulfide + O-acetyl-L-serine → acetate + H+ + L-cysteine  (cytoplasm)
   Genes: A0A3F2Y4X3_DEKBR

302. L-allo-threonine aldolase, EC 4.1.2.48
   L-allothreonine → acetaldehyde + L-glycine  (cytoplasm)
   Genes: A0A3F2Y2S5_DEKBR

303. L-hydroxyproline reductase (NADP), EC 1.5.1.2
   1-pyrroline-3-hydroxy-5-carboxylic acid + 2 H+ + NADPH → L-proline + NADP(+)  (cytoplasm)
   Genes: A0A3F2Y273_DEKBR

304. ornithine carbamoyltransferase, EC 2.1.3.3
   carbamoyl phosphate + ornithine → H+ + L-citrulline + phosphate  (cytoplasm)
   Genes: A0A3F2XXJ9_DEKBR

305. ornithine decarboxylase, EC 4.1.1.17
   H+ + ornithine → CO2 + putrescine  (cytoplasm)
   Genes: A0A3F2Y2J4_DEKBR

306. pyrroline-5-carboxylate reductase, EC 1.5.1.2
   1-pyrroline-5-carboxylate + 2 H+ + NADPH → L-proline + NADP(+)  (cytoplasm)
   Genes: A0A3F2Y273_DEKBR

307. squalene epoxidase (NAD), EC 1.14.14.17
   H+ + NADH + oxygen + squalene → (S)-2,3-epoxysqualene + H2O + NAD  (endoplasmic reticulum)
   Genes: A0A3F2XYF9_DEKBR

308. squalene epoxidase (NADP), EC 1.14.14.17
   H+ + NADPH + oxygen + squalene → (S)-2,3-epoxysqualene + H2O + NADP(+)  (endoplasmic reticulum)
   Genes: A0A3F2XYF9_DEKBR

309. threonine aldolase, EC 4.1.2.48
   L-threonine → acetaldehyde + L-glycine  (cytoplasm)
   Genes: A0A3F2Y2S5_DEKBR

310. 3-oxoacyl-ACP reductase (3-hydroxybutanoyl-ACP), EC 1.1.1.100
   H+ + NADPH + acetoacetyl-ACP → NADP(+) + 3-hydroxybutanoyl-ACP  (mitochondrion)
   Genes: A0A3F2Y763_DEKBR

311. 3-oxoacyl-ACP reductase (3-hydroxyhexanoyl-ACP), EC 1.1.1.100
   H+ + NADPH + 3-oxo-hexanoyl-ACP → NADP(+) + 3-hydroxyhexanoyl-ACP  (mitochondrion)
   Genes: A0A3F2Y763_DEKBR

312. 3-oxoacyl-ACP reductase (3-hydroxyoctanoyl-ACP), EC 1.1.1.100
   H+ + NADPH + 3-oxo-octanoyl-ACP → NADP(+) + 3-hydroxyoctanoyl-ACP  (mitochondrion)
   Genes: A0A3F2Y763_DEKBR

313. acetyl-CoA C-acyltransferase (acetyl-CoA), EC 2.3.1.16
   CoA + acetoacetyl-CoA → 2 acetyl-CoA  (peroxisome)
   Genes: A0A3F2Y7V7_DEKBR

314. acetyl-CoA C-acyltransferase (butanoyl-CoA), EC 2.3.1.16
   CoA + 3-oxohexanoyl-CoA → acetyl-CoA + butanoyl-CoA  (peroxisome)
   Genes: A0A3F2Y7V7_DEKBR

315. acetyl-CoA C-acyltransferase (hexanoyl-CoA), EC 2.3.1.16
   CoA + 3-oxooctanoyl-CoA → acetyl-CoA + hexanoyl-CoA  (peroxisome)
   Genes: A0A3F2Y7V7_DEKBR

316. acetyl-CoA C-acyltransferase (stearoyl-CoA), EC 2.3.1.16
   CoA + 3-oxoicosanoyl-CoA → acetyl-CoA + stearoyl-CoA  (peroxisome)
   Genes: A0A3F2Y7V7_DEKBR

317. acetyl-CoA C-acyltransferase (icosanoyl-CoA), EC 2.3.1.16
   CoA + 3-oxodocosanoyl-CoA → acetyl-CoA + icosanoyl-CoA  (peroxisome)
   Genes: A0A3F2Y7V7_DEKBR

318. acetyl-CoA C-acyltransferase (docosanoyl-CoA), EC 2.3.1.16
   CoA + 3-oxotetracosanoyl-CoA → acetyl-CoA + docosanoyl-CoA  (peroxisome)
   Genes: A0A3F2Y7V7_DEKBR

319. acetyl-CoA C-acyltransferase (cis-tetradec-7-enoyl-CoA), EC 2.3.1.16
   CoA + 3-oxo-cis-hexadec-9-enoyl-CoA → acetyl-CoA + cis-tetradec-7-enoyl-CoA  (peroxisome)
   Genes: A0A3F2Y7V7_DEKBR

320. acetyl-CoA C-acyltransferase (cis-dodec-5-enoyl-CoA), EC 2.3.1.16
   CoA + 3-oxo-cis-tetradec-7-enoyl-CoA → acetyl-CoA + cis-dodec-5-enoyl-CoA  (peroxisome)
   Genes: A0A3F2Y7V7_DEKBR

321. acetyl-CoA C-acyltransferase (cis-dec-3-enoyl-CoA), EC 2.3.1.16
   CoA + 3-oxo-cis-dodec-5-enoyl-CoA → acetyl-CoA + cis-dec-3-enoyl-CoA  (peroxisome)
   Genes: A0A3F2Y7V7_DEKBR

322. acetyl-CoA C-acyltransferase (cis-hexadec-7-enoyl-CoA), EC 2.3.1.16
   CoA + 3-oxo-cis-octadec-9-enoyl-CoA → acetyl-CoA + cis-hexadec-7-enoyl-CoA  (peroxisome)
   Genes: A0A3F2Y7V7_DEKBR

323. acetyl-CoA C-acyltransferase (cis-tetradec-5-enoyl-CoA), EC 2.3.1.16
   CoA + 3-oxo-cis-hexadec-7-enoyl-CoA → acetyl-CoA + cis-tetradec-5-enoyl-CoA  (peroxisome)
   Genes: A0A3F2Y7V7_DEKBR

324. acetyl-CoA C-acyltransferase (cis-dodec-3-enoyl-CoA), EC 2.3.1.16
   CoA + 3-oxo-cis-tetradec-5-enoyl-CoA → acetyl-CoA + cis-dodec-3-enoyl-CoA  (peroxisome)
   Genes: A0A3F2Y7V7_DEKBR

325. 2-oxo-4-methyl-3-carboxypentanoate decarboxylation (No1)
   (2S)-2-isopropyl-3-oxosuccinate + H+ + 2.2474e-07 prot_A0A3F2Y400 → 4-methyl-2-oxopentanoate + CO2  (cytoplasm)
   Genes: A0A3F2Y400_DEKBR

326. 2-oxo-4-methyl-3-carboxypentanoate decarboxylation (No1)
   (2S)-2-isopropyl-3-oxosuccinate [mitochondrion] + H+ [mitochondrion] + 2.2474e-07 prot_A0A3F2Y400 [cytoplasm] → 4-methyl-2-oxopentanoate [mitochondrion] + CO2 [mitochondrion]
   Genes: A0A3F2Y400_DEKBR

327. acetolactate synthase (arm)
   H+ + 2 pyruvate → pmet_r_0097  (mitochondrion)
   Genes: (A0A3F2XZB1_DEKBR and A0A3F2Y878_DEKBR) or A0A3F2Y878_DEKBR

328. acetolactate synthase (No1)
   4.5914e-06 prot_A0A3F2XZB1 [cytoplasm] + 4.5914e-06 prot_A0A3F2Y878 [cytoplasm] + pmet_r_0097 [mitochondrion] → 2-acetyllactic acid [mitochondrion] + CO2 [mitochondrion]
   Genes: A0A3F2XZB1_DEKBR and A0A3F2Y878_DEKBR

329. acetohydroxy acid isomeroreductase, EC 1.1.1.86
   2-acetyllactic acid + H+ + NADPH → (R)-2,3-dihydroxy-3-methylbutanoate + NADP(+)  (mitochondrion)
   Genes: A0A3F2Y1I7_DEKBR

330. dihydroxy-acid dehydratase (2,3-dihydroxy-3-methylbutanoate), EC 4.2.1.9
   (R)-2,3-dihydroxy-3-methylbutanoate → 3-methyl-2-oxobutanoate + H2O  (mitochondrion)
   Genes: Dekkera_bruxellensis@Seq_4064

331. acetolactate synthase (No2)
   4.5914e-06 prot_A0A3F2Y878 [cytoplasm] + pmet_r_0097 [mitochondrion] → 2-acetyllactic acid [mitochondrion] + CO2 [mitochondrion]
   Genes: A0A3F2Y878_DEKBR

332. acetyl-CoA synthetase nuclear (arm)
   acetate + ATP + CoA → pmet_r_0114  (nucleus)
   Genes: A0A3F2Y0X7_DEKBR or A0A3F2Y4B7_DEKBR

333. acetyl-CoA synthetase nuclear (No1)
   2.9551e-08 prot_A0A3F2Y0X7 [cytoplasm] + pmet_r_0114 [nucleus] → acetyl-CoA [nucleus] + AMP [nucleus] + diphosphate [nucleus]
   Genes: A0A3F2Y0X7_DEKBR

334. homocitrate synthase, EC 2.3.3.14
   2-oxoglutarate + acetyl-CoA + H2O → CoA + H+ + homocitrate  (nucleus)
   Genes: A0A3F2XX03_DEKBR or A0A3F2Y8A6_DEKBR

335. acetyl-CoA synthetase nuclear (No2)
   2.9551e-08 prot_A0A3F2Y4B7 [cytoplasm] + pmet_r_0114 [nucleus] → acetyl-CoA [nucleus] + AMP [nucleus] + diphosphate [nucleus]
   Genes: A0A3F2Y4B7_DEKBR

336. adenylate kinase (arm)
   AMP + ATP → pmet_r_0148  (cytoplasm)
   Genes: A0A3F2Y7H1_DEKBR or A0A3F2Y2I8_DEKBR or A0A3F2Y7H1_DEKBR

337. adenylate kinase (No1)
   pmet_r_0148 + 3.1584e-07 prot_A0A3F2Y7H1 → 2 ADP  (cytoplasm)
   Genes: A0A3F2Y7H1_DEKBR

338. adenylate kinase (No2)
   pmet_r_0148 + 3.1584e-07 prot_A0A3F2Y2I8 → 2 ADP  (cytoplasm)
   Genes: A0A3F2Y2I8_DEKBR

339. adenylate kinase (No1)
   AMP [mitochondrion] + ATP [mitochondrion] + 2.3742e-06 prot_A0A3F2Y334 [cytoplasm] → 2 ADP [mitochondrion]
   Genes: A0A3F2Y334_DEKBR

340. adenylate kinase (GTP) (No1)
   AMP [mitochondrion] + GTP [mitochondrion] + 2.3742e-06 prot_A0A3F2Y334 [cytoplasm] → ADP [mitochondrion] + GDP [mitochondrion]
   Genes: A0A3F2Y334_DEKBR

341. aldehyde dehydrogenase (2-phenylethanol, NAD) (arm)
   H+ + NADH + phenylacetaldehyde → pmet_r_0169  (cytoplasm)
   Genes: A0A3F2XYU1_DEKBR or A0A3F2XYX7_DEKBR or A0A3F2Y544_DEKBR or A0A3F2Y1W9_DEKBR

342. aldehyde dehydrogenase (2-phenylethanol, NAD) (No1)
   8.0515e-06 prot_A0A3F2XYU1 + pmet_r_0169 → 2-phenylethanol + NAD  (cytoplasm)
   Genes: A0A3F2XYU1_DEKBR

343. aldehyde dehydrogenase (2-phenylethanol, NAD) (No2)
   8.0515e-06 prot_A0A3F2XYX7 + pmet_r_0169 → 2-phenylethanol + NAD  (cytoplasm)
   Genes: A0A3F2XYX7_DEKBR

344. aldehyde dehydrogenase (2-phenylethanol, NAD) (No3)
   8.0515e-06 prot_A0A3F2Y544 + pmet_r_0169 → 2-phenylethanol + NAD  (cytoplasm)
   Genes: A0A3F2Y544_DEKBR

345. aldehyde dehydrogenase (2-phenylethanol, NAD) (No4)
   8.0515e-06 prot_A0A3F2Y1W9 + pmet_r_0169 → 2-phenylethanol + NAD  (cytoplasm)
   Genes: A0A3F2Y1W9_DEKBR

346. formaldehyde dehydrogenase (No1)
   formaldehyde + glutathione + NAD + 0.0010404 prot_A0A3F2XYX7 → H+ + NADH + S-formylglutathione  (cytoplasm)
   Genes: A0A3F2XYX7_DEKBR

347. hexokinase (D-fructose:ATP) (arm)
   ATP + D-fructose → pmet_r_0533  (cytoplasm)
   Genes: A0A3F2YAF6_DEKBR or A0A3F2Y4Q4_DEKBR

348. hexokinase (D-fructose:ATP) (No1)
   pmet_r_0533 + 3.1222e-08 prot_A0A3F2YAF6 → ADP + D-fructose 6-phosphate + H+  (cytoplasm)
   Genes: A0A3F2YAF6_DEKBR

349. hexokinase (D-fructose:ATP) (No2)
   pmet_r_0533 + 3.1222e-08 prot_A0A3F2Y4Q4 → ADP + D-fructose 6-phosphate + H+  (cytoplasm)
   Genes: A0A3F2Y4Q4_DEKBR

350. hexokinase (D-glucose:ATP) (arm)
   ATP + D-glucose → pmet_r_0534  (cytoplasm)
   Genes: A0A3F2YAF6_DEKBR or A0A3F2XYW0_DEKBR or A0A3F2Y4Q4_DEKBR

351. hexokinase (D-glucose:ATP) (No1)
   1.8618e-07 prot_A0A3F2YAF6 + pmet_r_0534 → ADP + D-glucose 6-phosphate + H+  (cytoplasm)
   Genes: A0A3F2YAF6_DEKBR

352. hexokinase (D-glucose:ATP) (No2)
   pmet_r_0534 + 1.8618e-07 prot_A0A3F2XYW0 → ADP + D-glucose 6-phosphate + H+  (cytoplasm)
   Genes: A0A3F2XYW0_DEKBR

353. hexokinase (D-glucose:ATP) (No3)
   1.8618e-07 prot_A0A3F2Y4Q4 + pmet_r_0534 → ADP + D-glucose 6-phosphate + H+  (cytoplasm)
   Genes: A0A3F2Y4Q4_DEKBR

354. hexokinase (D-mannose:ATP) (arm)
   ATP + D-mannose → pmet_r_0535  (cytoplasm)
   Genes: A0A3F2YAF6_DEKBR or A0A3F2Y4Q4_DEKBR

355. hexokinase (D-mannose:ATP) (No1)
   1.8618e-07 prot_A0A3F2YAF6 + pmet_r_0535 → ADP + D-mannose 6-phosphate + H+  (cytoplasm)
   Genes: A0A3F2YAF6_DEKBR

356. hexokinase (D-mannose:ATP) (No2)
   1.8618e-07 prot_A0A3F2Y4Q4 + pmet_r_0535 → ADP + D-mannose 6-phosphate + H+  (cytoplasm)
   Genes: A0A3F2Y4Q4_DEKBR

357. isocitrate dehydrogenase (NADP+), peroxisomal (arm)
   isocitrate + NADP(+) → pmet_r_0661  (peroxisome)
   Genes: A0A3F2Y9Z0_DEKBR or A0A3F2Y1S0_DEKBR

358. isocitrate dehydrogenase (NADP+), peroxisomal (No1)
   1.0893e-06 prot_A0A3F2Y9Z0 [cytoplasm] + pmet_r_0661 [peroxisome] → 2-oxoglutarate [peroxisome] + CO2 [peroxisome] + NADPH [peroxisome]
   Genes: A0A3F2Y9Z0_DEKBR

359. aspartate transaminase (No1)
   2-oxoglutarate [peroxisome] + L-aspartate [peroxisome] + 5.2411e-07 prot_A0A3F2Y338 [cytoplasm] → L-glutamate [peroxisome] + oxaloacetate [peroxisome]
   Genes: A0A3F2Y338_DEKBR

360. tyrosine transaminase (No1)
   3-(4-hydroxyphenyl)pyruvate [peroxisome] + L-glutamate [peroxisome] + 4.1459e-07 prot_A0A3F2Y338 [cytoplasm] → 2-oxoglutarate [peroxisome] + L-tyrosine [peroxisome]
   Genes: A0A3F2Y338_DEKBR

361. L-erythro-4-hydroxyglutamate:2-oxoglutarate aminotransferase (No1)
   2-oxoglutarate [peroxisome] + erythro-4-hydroxy-L-glutamic acid [peroxisome] + 8.6266e-07 prot_A0A3F2Y338 [cytoplasm] → 4-hydroxy-2-oxoglutarate [peroxisome] + L-glutamate [peroxisome]
   Genes: A0A3F2Y338_DEKBR

362. aspartate transaminase (reversible) (No1)
   L-glutamate [peroxisome] + oxaloacetate [peroxisome] + 4.1459e-07 prot_A0A3F2Y338 [cytoplasm] → 2-oxoglutarate [peroxisome] + L-aspartate [peroxisome]
   Genes: A0A3F2Y338_DEKBR

363. malate dehydrogenase, peroxisomal (reversible), EC 1.1.1.37
   H+ + NADH + oxaloacetate → (S)-malate + NAD  (peroxisome)
   Genes: A0A3F2XXK8_DEKBR

364. malate dehydrogenase, peroxisomal, EC 1.1.1.37
   (S)-malate + NAD → H+ + NADH + oxaloacetate  (peroxisome)
   Genes: A0A3F2XXK8_DEKBR

365. isocitrate dehydrogenase (NADP+), peroxisomal (No2)
   1.0893e-06 prot_A0A3F2Y1S0 [cytoplasm] + pmet_r_0661 [peroxisome] → 2-oxoglutarate [peroxisome] + CO2 [peroxisome] + NADPH [peroxisome]
   Genes: A0A3F2Y1S0_DEKBR

366. L-threonine deaminase (No1)
   L-threonine [mitochondrion] + 9.6787e-07 prot_A0A3F2Y558 [cytoplasm] → 2-oxobutanoate [mitochondrion] + ammonium [mitochondrion]
   Genes: A0A3F2Y558_DEKBR

367. 2-aceto-2-hydroxybutanoate synthase (arm)
   2-oxobutanoate + H+ + pyruvate → pmet_r_0016  (mitochondrion)
   Genes: (A0A3F2XZB1_DEKBR and A0A3F2Y878_DEKBR) or A0A3F2Y878_DEKBR

368. 2-aceto-2-hydroxybutanoate synthase (No1)
   pmet_r_0016 [mitochondrion] + 2.2957e-06 prot_A0A3F2XZB1 [cytoplasm] + 2.2957e-06 prot_A0A3F2Y878 [cytoplasm] → (S)-2-acetyl-2-hydroxybutanoate [mitochondrion] + CO2 [mitochondrion]
   Genes: A0A3F2XZB1_DEKBR and A0A3F2Y878_DEKBR

369. ketol-acid reductoisomerase (2-aceto-2-hydroxybutanoate), EC 1.1.1.86
   (S)-2-acetyl-2-hydroxybutanoate + H+ + NADPH → (2R,3R)-2,3-dihydroxy-3-methylpentanoate + NADP(+)  (mitochondrion)
   Genes: A0A3F2Y1I7_DEKBR

370. dihydroxy-acid dehydratase (2,3-dihydroxy-3-methylpentanoate), EC 4.2.1.9
   (2R,3R)-2,3-dihydroxy-3-methylpentanoate → (S)-3-methyl-2-oxopentanoate + H2O  (mitochondrion)
   Genes: Dekkera_bruxellensis@Seq_4064

371. 2-aceto-2-hydroxybutanoate synthase (No2)
   pmet_r_0016 [mitochondrion] + 2.2957e-06 prot_A0A3F2Y878 [cytoplasm] → (S)-2-acetyl-2-hydroxybutanoate [mitochondrion] + CO2 [mitochondrion]
   Genes: A0A3F2Y878_DEKBR

372. lanosterol synthase (No1)
   (S)-2,3-epoxysqualene + 7.5896e-10 prot_A0A3F2Y6E2 → lanosterol  (cytoplasm)
   Genes: A0A3F2Y6E2_DEKBR

373. cytochrome P450 lanosterol 14-alpha-demethylase (NADP) (No1)
   2 H+ + lanosterol + 3 NADPH + 3 oxygen + 8.1699e-05 prot_A0A3F2Y1L7 + 8.1699e-05 prot_A0A3F2Y7Q2 → 4,4-dimethyl-5alpha-cholesta-8,14,24-trien-3beta-ol + formate + 4 H2O + 3 NADP(+)  (cytoplasm)
   Genes: A0A3F2Y1L7_DEKBR and A0A3F2Y7Q2_DEKBR

374. C-14 sterol reductase, EC 1.3.1.70
   4,4-dimethyl-5alpha-cholesta-8,14,24-trien-3beta-ol + H+ + NADPH → 14-demethyllanosterol + NADP(+)  (cytoplasm)
   Genes: Dekkera_bruxellensis@Seq_2940

375. C-4 sterol methyl oxidase (4,4-dimethylzymosterol), EC 1.14.13.72
   14-demethyllanosterol + 3 H+ + 3 NADPH + 3 oxygen → 4beta-methylzymosterol-4alpha-carboxylic acid + 4 H2O + 3 NADP(+)  (cytoplasm)
   Genes: A0A3F2Y1N5_DEKBR or A0A3F2Y0Z9_DEKBR

376. C-3 sterol dehydrogenase (4-methylzymosterol), EC 1.1.1.170
   4beta-methylzymosterol-4alpha-carboxylic acid + NAD → 3-dehydro-4-methylzymosterol + CO2 + H+ + NADH  (cytoplasm)
   Genes: Dekkera_bruxellensis@Seq_2680

377. C-3 sterol keto reductase (4-methylzymosterol), EC 1.1.1.270
   3-dehydro-4-methylzymosterol + H+ + NADPH → 4alpha-methylzymosterol + NADP(+)  (cytoplasm)
   Genes: A0A3F2YA36_DEKBR

378. C-4 methyl sterol oxidase, EC 1.14.13.72
   4alpha-methylzymosterol + H+ + NADPH + oxygen → H2O + NADP(+) + zymosterol intermediate 1a  (cytoplasm)
   Genes: A0A3F2Y1N5_DEKBR or A0A3F2Y0Z9_DEKBR

379. C-4 methyl sterol oxidase, EC 1.14.13.72
   H+ + NADPH + oxygen + zymosterol intermediate 1a → 2 H2O + NADP(+) + zymosterol intermediate 1b  (cytoplasm)
   Genes: A0A3F2Y1N5_DEKBR or A0A3F2Y0Z9_DEKBR

380. C-4 methyl sterol oxidase, EC 1.14.13.72
   H+ + NADPH + oxygen + zymosterol intermediate 1b → H2O + NADP(+) + zymosterol intermediate 1c  (cytoplasm)
   Genes: A0A3F2Y1N5_DEKBR or A0A3F2Y0Z9_DEKBR

381. nucleoside diphosphate kinase (No1)
   ATP + dADP + 1.3323e-07 prot_A0A3F2Y6K5 → ADP + dATP  (cytoplasm)
   Genes: A0A3F2Y6K5_DEKBR

382. nucleoside diphosphate kinase (No1)
   ATP + dCDP + 1.3323e-07 prot_A0A3F2Y6K5 → ADP + dCTP  (cytoplasm)
   Genes: A0A3F2Y6K5_DEKBR

383. nucleoside diphosphate kinase (No1)
   ATP + dGDP + 1.3323e-07 prot_A0A3F2Y6K5 → ADP + dGTP  (cytoplasm)
   Genes: A0A3F2Y6K5_DEKBR

384. nucleoside diphosphate kinase (No1)
   ATP + dTDP + 1.3323e-07 prot_A0A3F2Y6K5 → ADP + dTTP  (cytoplasm)
   Genes: A0A3F2Y6K5_DEKBR

385. nucleoside diphosphate kinase (No1)
   ATP + GDP + 1.3323e-07 prot_A0A3F2Y6K5 → ADP + GTP  (cytoplasm)
   Genes: A0A3F2Y6K5_DEKBR

386. nucleoside diphosphate kinase (No1)
   ATP + IDP + 1.3323e-07 prot_A0A3F2Y6K5 → ADP + ITP  (cytoplasm)
   Genes: A0A3F2Y6K5_DEKBR

387. nucleoside-diphosphate kinase (ATP:UDP) (No1)
   ATP + UDP + 1.3323e-07 prot_A0A3F2Y6K5 → ADP + UTP  (cytoplasm)
   Genes: A0A3F2Y6K5_DEKBR

388. proline oxidase (NAD) (No1)
   FAD [mitochondrion] + L-proline [mitochondrion] + 8.2919e-06 prot_A0A3F2Y223 [cytoplasm] → 1-pyrroline-5-carboxylate [mitochondrion] + FADH2 [mitochondrion]
   Genes: A0A3F2Y223_DEKBR

389. pyruvate dehydrogenase (No1)
   CoA [mitochondrion] + NAD [mitochondrion] + pyruvate [mitochondrion] + 5.7156e-07 prot_A0A3F2Y993 [cytoplasm] + 5.7156e-07 prot_A0A3F2XY33 [cytoplasm] + 5.7156e-07 prot_A0A3F2Y1T9 [cytoplasm] + 5.7156e-07 prot_A0A3F2Y5M0 [cytoplasm] + 5.7156e-07 prot_A0A3F2YAC7 [cytoplasm] → acetyl-CoA [mitochondrion] + CO2 [mitochondrion] + NADH [mitochondrion]
   Genes: A0A3F2Y5M0_DEKBR and A0A3F2YAC7_DEKBR and A0A3F2Y993_DEKBR and A0A3F2XY33_DEKBR and A0A3F2Y1T9_DEKBR

390. sulfate adenylyltransferase (No1)
   ATP + H+ + sulphate + 7.716e-06 prot_A0A3F2Y0G5 → 5'-adenylyl sulfate + diphosphate  (cytoplasm)
   Genes: A0A3F2Y0G5_DEKBR

391. adenylate kinase (GTP) (reversible) (No1)
   ADP [mitochondrion] + GDP [mitochondrion] + 2.3742e-06 prot_A0A3F2Y334 [cytoplasm] → AMP [mitochondrion] + GTP [mitochondrion]
   Genes: A0A3F2Y334_DEKBR

392. CAAX farnesyltransferase (No1)
   4-hydroxybenzoate + nonaprenyl diphosphate + 2.7778e-06 prot_A0A3F2XWY7 + 2.7778e-06 prot_A0A3F2Y7N4 → diphosphate + 2 H+ + nonaprenyl 4-hydroxybenzoate  (cytoplasm)
   Genes: A0A3F2XWY7_DEKBR and A0A3F2Y7N4_DEKBR

393. CAAX farnesyltransferase (reversible) (No1)
   diphosphate + 2 H+ + nonaprenyl 4-hydroxybenzoate + 2.7778e-06 prot_A0A3F2XWY7 + 2.7778e-06 prot_A0A3F2Y7N4 → 4-hydroxybenzoate + nonaprenyl diphosphate  (cytoplasm)
   Genes: A0A3F2XWY7_DEKBR and A0A3F2Y7N4_DEKBR

394. citrate to cis-aconitate(3-), cytoplasmic (arm)
   citrate → pmet_r_0303  (cytoplasm)
   Genes: A0A3F2Y5B3_DEKBR or A0A3F2XZP1_DEKBR

395. citrate to cis-aconitate(3-), cytoplasmic (No1)
   5.2411e-05 prot_A0A3F2Y5B3 + pmet_r_0303 → cis-aconitate + H2O  (cytoplasm)
   Genes: A0A3F2Y5B3_DEKBR

396. cis-aconitate(3-) to isocitrate (arm)
   cis-aconitate + H2O → pmet_r_2305  (cytoplasm)
   Genes: A0A3F2Y5B3_DEKBR or A0A3F2XZP1_DEKBR

397. cis-aconitate(3-) to isocitrate (No1)
   5.3419e-05 prot_A0A3F2Y5B3 + pmet_r_2305 → isocitrate  (cytoplasm)
   Genes: A0A3F2Y5B3_DEKBR

398. cis-aconitate(3-) to isocitrate (reversible) (arm)
   isocitrate → pmet_r_2305_REV  (cytoplasm)
   Genes: A0A3F2Y5B3_DEKBR or A0A3F2XZP1_DEKBR

399. cis-aconitate(3-) to isocitrate (reversible) (No1)
   0.00025253 prot_A0A3F2Y5B3 + pmet_r_2305_REV → cis-aconitate + H2O  (cytoplasm)
   Genes: A0A3F2Y5B3_DEKBR

400. citrate to cis-aconitate(3-), cytoplasmic (reversible) (arm)
   cis-aconitate + H2O → pmet_r_0303_REV  (cytoplasm)
   Genes: A0A3F2Y5B3_DEKBR or A0A3F2XZP1_DEKBR

401. citrate to cis-aconitate(3-), cytoplasmic (reversible) (No1)
   5.3419e-05 prot_A0A3F2Y5B3 + pmet_r_0303_REV → citrate  (cytoplasm)
   Genes: A0A3F2Y5B3_DEKBR

402. citrate to cis-aconitate(3-), cytoplasmic (reversible) (No2)
   5.3419e-05 prot_A0A3F2XZP1 + pmet_r_0303_REV → citrate  (cytoplasm)
   Genes: A0A3F2XZP1_DEKBR

403. cis-aconitate(3-) to isocitrate (reversible) (No2)
   0.00025253 prot_A0A3F2XZP1 + pmet_r_2305_REV → cis-aconitate + H2O  (cytoplasm)
   Genes: A0A3F2XZP1_DEKBR

404. cis-aconitate(3-) to isocitrate (No2)
   5.3419e-05 prot_A0A3F2XZP1 + pmet_r_2305 → isocitrate  (cytoplasm)
   Genes: A0A3F2XZP1_DEKBR

405. citrate to cis-aconitate(3-), cytoplasmic (No2)
   5.2411e-05 prot_A0A3F2XZP1 + pmet_r_0303 → cis-aconitate + H2O  (cytoplasm)
   Genes: A0A3F2XZP1_DEKBR

406. glycine hydroxymethyltransferase (No1)
   L-serine [mitochondrion] + THF [mitochondrion] + 4.3403e-07 prot_A0A3F2Y108 [cytoplasm] → 5,10-methylenetetrahydrofolate [mitochondrion] + H2O [mitochondrion] + L-glycine [mitochondrion]
   Genes: A0A3F2Y108_DEKBR

407. glycine hydroxymethyltransferase (reversible) (No1)
   5,10-methylenetetrahydrofolate [mitochondrion] + H2O [mitochondrion] + L-glycine [mitochondrion] + 4.3403e-07 prot_A0A3F2Y108 [cytoplasm] → L-serine [mitochondrion] + THF [mitochondrion]
   Genes: A0A3F2Y108_DEKBR

408. itaconate-CoA ligase (ADP-forming) (No1)
   ATP [mitochondrion] + CoA [mitochondrion] + itaconate [mitochondrion] + 4.7241e-06 prot_A0A3F2Y5A0 [cytoplasm] + 4.7241e-06 prot_A0A3F2Y948 [cytoplasm] → ADP [mitochondrion] + itaconyl-CoA [mitochondrion] + phosphate [mitochondrion]
   Genes: A0A3F2Y948_DEKBR and A0A3F2Y5A0_DEKBR

409. itaconate-CoA ligase (ADP-forming) (reversible) (No1)
   ADP [mitochondrion] + itaconyl-CoA [mitochondrion] + phosphate [mitochondrion] + 1.2626e-05 prot_A0A3F2Y5A0 [cytoplasm] + 1.2626e-05 prot_A0A3F2Y948 [cytoplasm] → ATP [mitochondrion] + CoA [mitochondrion] + itaconate [mitochondrion]
   Genes: A0A3F2Y948_DEKBR and A0A3F2Y5A0_DEKBR

410. nucleoside diphosphate kinase (No1)
   ATP + dIDP + 1.3323e-07 prot_A0A3F2Y6K5 → ADP + dITP  (cytoplasm)
   Genes: A0A3F2Y6K5_DEKBR

411. nucleoside diphosphate kinase (reversible) (No1)
   ADP + dITP + 1.3323e-07 prot_A0A3F2Y6K5 → ATP + dIDP  (cytoplasm)
   Genes: A0A3F2Y6K5_DEKBR

412. nucleoside diphosphate kinase (No1)
   ATP + dUDP + 1.3323e-07 prot_A0A3F2Y6K5 → ADP + dUTP  (cytoplasm)
   Genes: A0A3F2Y6K5_DEKBR